Organism: Microbacterium saperdae. Proteins placed by automatic annotation (unreviewed entries).

Sub-pathway: (S)-malate from isocitrate
Step 2 of 2: malate synthase (EC 2.3.3.9). Genes: FB560_0593 (A0A543BJI7)
  glyoxylate + acetyl-CoA + H2O = (S)-malate + CoA + H(+) [RHEA:18181]

Pathway: glyoxylate cycle (carbohydrate metabolism) in Microbacterium saperdae.
